urea degradation II

Organism: Brachypodium distachyon
Source: BrachyCyc Gramene table (computationally predicted pathway/genome database)

Identifier: PWY-5704
Pathway class: Urea Degradation
Evidence in the reference record: computational

Summary (from the reference record of this pathway):
Many organisms possess enzymes for the transformation of urea into ammonia and CO2. and urea carboxylase, respectively. urease catalyzes the ATP independent cleavage of the amide bonds of urea, forming ammonia and CO2 in a single step. Ureases have been described in plants, fungi, and bacteria, and have been extensively characterized. This enzyme is nickel dependent, and a number of accessory proteins are necessary for formation of the active enzyme [PMID 12896998, 17205208]. The enzyme is particularly important for the human pathogen Helicobacter pylori, which uses ammonia production by urease for raising the pH in its microenvironment, as well as for controlling the pH homeostasis within the cell [PMID 17464061]. In that organism, urease accounts for 10–15% of the total protein content of the cell [PMID 9155571]. The other route of urea conversion, catalyzed by urea carboxylase, has been reported for yeast, algae [PMID 5679987, 4556303, 6753831] and some bacteria [PMID 15090492]. It is described in urea degradation I.

Reaction steps:
1. 2 H+ + urea + H2O => 2 ammonium + CO2 (EC 3.5.1.5; UREASE-RXN)
   enzyme: unnamed (annotated "urea metabolic process"), encoded by BRADI1G03550

Genes (1): BRADI1G03550
